# Calcium signaling pathway - Myotis myotis (greater mouse-eared bat)
KEGG pathway mmyo04020
Organism: Myotis myotis (greater mouse-eared bat) (Eukaryotes > Animals > Mammals > Chiroptera)
Genes are placed on KEGG's reference pathway by orthology. The organism may not use every step.
Class: Environmental Information Processing > Signal transduction

[Interactions and regulation (reference wiring, genes placed by orthology)]
  SLC8A2/SLC8A3/SLC8A1 is linked to Sodium cation and Calcium cation (relation type not given).
  Calcium cation is linked to PLCD4/PLCD1/PLCD3 and MCU (relation type not given).
  PLCD4/PLCD1/PLCD3 is linked to ITPR1/ITPR2/ITPR3 via D-myo-Inositol 1,4,5-trisphosphate.
  PLCD4/PLCD1/PLCD3 is linked to PRKCA/PRKCB/PRKCG via Diacylglycerol.
  ITPR1/ITPR2/ITPR3 is linked to Calcium cation (relation type not given).
  PRKCA/PRKCB/PRKCG is linked to Calcium cation (relation type not given).
  CHRM1 group (CHRM1, CHRM3, CHRM5, ADRB1, ADRB2, ADRB3, DRD1, HRH2, HTR4, HTR5A, HTR6, HTR7, ADORA2A, ADORA2B, DRD5) activates GNAS/GNAL/118663143 [GNAS].
  GNAS/GNAL/118663143 [GNAS] activates ADCY1 group (ADCY1, ADCY2, ADCY3, ADCY4, ADCY7, ADCY8, ADCY9).
  ADCY1 group is linked to PRKACA/PRKACB via 3',5'-Cyclic AMP.
  PRKACA/PRKACB inhibits PLN by phosphorylation.
  PLN inhibits ATP2A1/ATP2A3/ATP2A2.
  ATP2A1/ATP2A3/ATP2A2 is linked to Calcium cation (relation type not given).
  ATP2B1 group (ATP2B1, ATP2B3, ATP2B2, ATP2B4) is linked to Calcium cation (relation type not given).
  STIM1/STIM2 activates ORAI1/ORAI2/ORAI3.
  ORAI1/ORAI2/ORAI3 is linked to Calcium cation (relation type not given).
  SLN/MRLN/ERLN inhibits ATP2A1/ATP2A3/ATP2A2.
  The complex of VDAC1/VDAC2/VDAC3 + PPIF + SLC25A4 group (SLC25A4, SLC25A5, SLC25A6, SLC25A31, 118650249 [SLC25A4S], 118652084 [SLC25A4S], 118665676 [SLC25A4S]) is linked to Calcium cation (relation type not given).
  TNNC1/TNNC2/118662630 [TNNC2] is linked to Calcium cation (relation type not given).
  CACNA1C group (CACNA1C, CACNA1D, CACNA1F, CACNA1S) is linked to Calcium cation (relation type not given).
  CACNA1C group activates RYR1/RYR2/RYR3.
  RYR1/RYR2/RYR3 is linked to Calcium cation (relation type not given).
  CACNA1A/CACNA1B/118673559 [CACNA1E] is linked to Calcium cation (relation type not given).
  CACNA1G/CACNA1H/CACNA1I is linked to Calcium cation (relation type not given).
  CHRNA7 group (CHRNA7, GRIN1, GRIN2A, GRIN2B, GRIN2C, GRIN2D, GRIN3A, GRIN3B, P2RX2, P2RX3, P2RX4, P2RX5, P2RX6, P2RX7) is linked to Calcium cation (relation type not given).
  HRC binds ATP2A1/ATP2A3/ATP2A2.
  PHKG2 group (PHKG2, PHKG1, PHKA1, PHKA2, PHKB) binds CALM3 group (CALM3, CALML4, CALML6, CALM1, CALM2, 118658241 [CALM], 118664770 [CALM], 118665751 [CALM], 118672571 [CALM], 118677428 [CALM]).
  CALM3 group activates MYLK2 group (MYLK2, MYLK3, MYLK, MYLK4), PDE1B/PDE1A/PDE1C and ADCY1/ADCY3/ADCY8.
  CALM3 group is linked to Calcium cation (relation type not given).
  CALM3 group binds NOS1/NOS2/NOS3.
  PPP3CC group (PPP3CC, PPP3CB, PPP3CA, PPP3R2, PPP3R1) binds CALM3 group.
  PPP3CC group activates NFATC1 group (NFATC1, NFATC2, NFATC3, NFATC4) and TFEB by dephosphorylation.
  CAMK1 group (CAMK1, CAMK1G, CAMK1D, CAMK2D, CAMK2A, CAMK2B, CAMK2G, CAMK4) binds CALM3 group.
  EGF group (EGF, TGFA, PDGFA, PDGFB, PDGFC, PDGFD, FGF1, FGF2, FGF6, FGF20, FGF7, FGF9, FGF5, FGF16, FGF10, FGF22, FGF18, FGF17, FGF3, FGF4, FGF8, FGF19, FGF21, FGF23, VEGFA, VEGFB, VEGFC, VEGFD, NGF, HGF, MST1, GDNF) activates EGFR group (EGFR, ERBB2, ERBB3, ERBB4, PDGFRA, PDGFRB, FGFR1, FGFR2, FGFR3, FGFR4, FLT1, FLT4, KDR, NTRK1, NTRK2, NTRK3, MET, MST1R, RET, 118654202 [FLT1]).
  EGFR group activates PLCG1/PLCG2.
  PLCG1/PLCG2 is linked to ITPR1/ITPR2/ITPR3 via D-myo-Inositol 1,4,5-trisphosphate.
  PLCG1/PLCG2 is linked to PRKCA/PRKCB/PRKCG via Diacylglycerol.
  F2R group (F2R, BDKRB1, BDKRB2, CHRM1, CHRM2, CHRM3, ADRA1A, ADRA1B, ADRA1D, HRH1, HTR2A, HTR2C, HTR2B, AGTR1, GRPR, CCKAR, CCKBR, CXCR4, EDNRA, EDNRB, NTSR1, TACR1, TACR2, TACR3, AVPR1A, AVPR1B, OXTR, LHCGR, PTGER1, PTGER3, PTGFR, TBXA2R, PTAFR, TRHR, LTB4R2, CYSLTR1, CYSLTR2, GRM1, GRM5, 118654388 [LHCGR]) activates GNAQ group (GNAQ, GNA11, GNA14, GNA15).
  GNAQ group activates PLCB2 group (PLCB2, PLCB1, PLCB4, PLCB3).
  PLCB2 group is linked to ITPR1/ITPR2/ITPR3 via D-myo-Inositol 1,4,5-trisphosphate.
  PLCB2 group is linked to PRKCA/PRKCB/PRKCG via Diacylglycerol.
  PLCE1 is linked to ITPR1/ITPR2/ITPR3 via D-myo-Inositol 1,4,5-trisphosphate.
  PLCE1 is linked to PRKCA/PRKCB/PRKCG via Diacylglycerol.
  PLCE1 is linked to 3',5'-Cyclic AMP (relation type not given).
  PLCZ1 is linked to ITPR1/ITPR2/ITPR3 via D-myo-Inositol 1,4,5-trisphosphate.
  PLCZ1 is linked to PRKCA/PRKCB/PRKCG via Diacylglycerol.
  CASQ1/CASQ2 binds the complex of ASPH + RYR1/RYR2/RYR3.
  PTK2B is linked to Calcium cation (relation type not given).
  CD38 is linked to RYR1/RYR2/RYR3 via Cyclic ADP-ribose.
  CD38 is linked to ATP and NADH (relation type not given).
  CD38 is linked to TPCN1/TPCN2 via Nicotinic acid adenine dinucleotide phosphate.
  TPCN1/TPCN2 is linked to Calcium cation (relation type not given).
  SPHK2/SPHK1 is linked to Sphingosine 1-phosphate (relation type not given).
  1-Phosphatidyl-1D-myo-inositol 3,5-bisphosphate is linked to TPCN1/TPCN2 and MCOLN1/MCOLN2/MCOLN3 (relation type not given).
  MCOLN1/MCOLN2/MCOLN3 is linked to Calcium cation (relation type not given).
  ITPKA/ITPKC/ITPKB is linked to Calcium cation (relation type not given).

[Genes]
  ASPH (118670878): aspartyl/asparaginyl beta-hydroxylase isoform X1 [K00476; EC 1.14.11.16]
  PHKG2 (118655777): phosphorylase b kinase gamma catalytic chain, liver/testis isoform isoform X1 [K00871; EC 2.7.11.19]
  PHKG1 (118656819): phosphorylase b kinase gamma catalytic chain, skeletal muscle/heart isoform isoform X1 [K00871; EC 2.7.11.19]
  MYLK2 (118663442): myosin light chain kinase 2, skeletal/cardiac muscle [K00907; EC 2.7.11.18]
  MYLK3 (118674227): myosin light chain kinase 3 isoform X1 [K00907; EC 2.7.11.18]
  MYLK (118675928): myosin light chain kinase, smooth muscle isoform X1 [K00907; EC 2.7.11.18]
  MYLK4 (118677237): myosin light chain kinase family member 4 isoform X1 [K00907; EC 2.7.11.18]
  ITPKA (118650118): inositol-trisphosphate 3-kinase A isoform X1 [K00911; EC 2.7.1.127]
  ITPKC (118674791): inositol-trisphosphate 3-kinase C isoform X1 [K00911; EC 2.7.1.127]
  ITPKB (118678718): inositol-trisphosphate 3-kinase B isoform X1 [K00911; EC 2.7.1.127]
  PLCG1 (118662889): 1-phosphatidylinositol 4,5-bisphosphate phosphodiesterase gamma-1 isoform X1 [K01116; EC 3.1.4.11]
  CD38 (118666935): ADP-ribosyl cyclase/cyclic ADP-ribose hydrolase 1 isoform X1 [K01242; EC 3.2.2.6, 2.4.99.20]
  CALM3 (118652797): calmodulin-3 [K02183]
  CALML4 (118654466): calmodulin-like protein 4 isoform X1 [K02183]
  CALML6 (118655601): calmodulin-like protein 6 [K02183]
  118658241: neo-calmodulin-like [K02183]
  CALM1 (118659208): calmodulin-1 [K02183]
  118664770: calmodulin-like protein 5 [K02183]
  118665751: calmodulin-alpha-like isoform X1 [K02183]
  CALM2 (118669030): calmodulin-2 [K02183]
  118672571: LOW QUALITY PROTEIN: calmodulin-like protein 3 [K02183]
  118677428: calmodulin-like [K02183]
  NGF (118673575): beta-nerve growth factor [K02582]
  PRKCA (118671569): protein kinase C alpha type isoform X1 [K02677; EC 2.7.11.13]
  NTRK1 (118673526): high affinity nerve growth factor receptor isoform X1 [K03176; EC 2.7.10.1]
  F2R (118656246): proteinase-activated receptor 1 isoform X1 [K03914]
  BDKRB1 (118660407): B1 bradykinin receptor [K03915]
  BDKRB2 (118660405): B2 bradykinin receptor [K03916]
  CHRM1 (118649078): muscarinic acetylcholine receptor M1 [K04129]
  CHRM2 (118666361): muscarinic acetylcholine receptor M2 isoform X1 [K04130]
  CHRM3 (118678958): muscarinic acetylcholine receptor M3 [K04131]
  CHRM5 (118649380): muscarinic acetylcholine receptor M5 [K04133]
  ADRA1A (118659059): adrenergic receptor alpha-1A [K04135]
  ADRA1B (118659091): adrenergic receptor alpha-1B [K04136]
  ADRA1D (118663656): adrenergic receptor alpha-1D [K04137]
  ADRB1 (118669728): beta-1 adrenergic receptor [K04141]
  ADRB2 (118657714): beta-2 adrenergic receptor [K04142]
  ADRB3 (118649813): beta-3 adrenergic receptor [K04143]
  DRD1 (118658066): dopamine receptor D1 [K04144]
  HRH1 (118668064): histamine receptor H1 [K04149]
  HRH2 (118658067): histamine receptor H2 [K04150]
  HTR2A (118651748): 5-hydroxytryptamine receptor 2 [K04157]
  HTR2C (118654709): 5-hydroxytryptamine receptor 2 [K04157]
  HTR2B (118662265): 5-hydroxytryptamine receptor 2 [K04157]
  HTR4 (118659234): 5-hydroxytryptamine receptor 4 [K04160]
  HTR5A (118679431): 5-hydroxytryptamine receptor 5 [K04161]
  HTR6 (118677598): 5-hydroxytryptamine receptor 6 [K04162]
  HTR7 (118669972): 5-hydroxytryptamine receptor 7 [K04163]
  AGTR1 (118677044): type-1 angiotensin II receptor [K04166]
  GRPR (118653284): gastrin-releasing peptide receptor [K04169]
  CXCR4 (118661864): C-X-C chemokine receptor type 4 [K04189]
  CCKAR (118650865): cholecystokinin A receptor [K04194]
  CCKBR (118664753): cholecystokinin B receptor [K04195]
  EDNRA (118658387): endothelin-1 receptor isoform X1 [K04197]
  EDNRB (118651235): endothelin receptor type B [K04198]
  NTSR1 (118663713): neurotensin receptor 1 [K04211]
  TACR1 (118668815): tachykinin receptor 1 [K04222]
  TACR2 (118670336): tachykinin receptor 2 [K04223]
  TACR3 (118673507): tachykinin receptor 3 [K04224]
  AVPR1A (118651296): arginine vasopressin receptor 1A [K04226]
  AVPR1B (118673243): arginine vasopressin receptor 1B [K04227]
  OXTR (118668022): oxytocin receptor [K04229]
  118654388: lutropin-choriogonadotropic hormone receptor [K04248]
  LHCGR (118669429): lutropin-choriogonadotropic hormone receptor [K04248]
  PTGER1 (118652697): prostaglandin E2 receptor EP1 subtype isoform X1 [K04258]
  PTGER3 (118675132): prostaglandin E2 receptor EP3 subtype isoform X1 [K04260]
  PTGFR (118676847): prostaglandin F receptor [K04262]
  TBXA2R (118659242): thromboxane A2 receptor [K04264]
  ADORA2A (118655534): adenosine receptor A2a [K04266]
  ADORA2B (118649374): adenosine receptor A2b [K04267]
  PTAFR (118676518): platelet-activating factor receptor [K04279]
  TRHR (118670498): thyrotropin-releasing hormone receptor [K04282]
  LTB4R2 (118678651): leukotriene B4 receptor 2 [K04297]
  CYSLTR1 (118654532): cysteinyl leukotriene receptor 1 [K04322]
  CYSLTR2 (118651713): cysteinyl leukotriene receptor 2 [K04323]
  CACNA1A (118652720): voltage-dependent P/Q-type calcium channel subunit alpha-1A isoform X1 [K04344]
  PRKACA (118652717): cAMP-dependent protein kinase catalytic subunit alpha [K04345; EC 2.7.11.11]
  PRKACB (118675444): cAMP-dependent protein kinase catalytic subunit beta isoform X1 [K04345; EC 2.7.11.11]
  PPP3CC (118658346): serine/threonine-protein phosphatase 2B catalytic subunit gamma isoform isoform X1 [K04348; EC 3.1.3.16]
  PPP3CB (118670147): serine/threonine-protein phosphatase 2B catalytic subunit beta isoform isoform X1 [K04348; EC 3.1.3.16]
  PPP3CA (118671846): serine/threonine-protein phosphatase 2B catalytic subunit alpha isoform isoform X1 [K04348; EC 3.1.3.16]
  EGF (118672981): pro-epidermal growth factor [K04357]
  FGF6 (118649770): fibroblast growth factor 6 [K04358]
  FGF20 (118651170): fibroblast growth factor 20 [K04358]
  FGF7 (118651638): fibroblast growth factor 7 [K04358]
  FGF9 (118651945): fibroblast growth factor 9 isoform X1 [K04358]
  FGF5 (118653962): fibroblast growth factor 5 isoform X1 [K04358]
  FGF16 (118654722): fibroblast growth factor 16 [K04358]
  FGF10 (118656661): fibroblast growth factor 10 [K04358]
  FGF22 (118657925): fibroblast growth factor 22 isoform X1 [K04358]
  FGF18 (118657946): fibroblast growth factor 18 isoform X1 [K04358]
  FGF17 (118658335): fibroblast growth factor 17 isoform X1 [K04358]
  FGF3 (118664022): fibroblast growth factor 3 [K04358]
  FGF4 (118664023): fibroblast growth factor 4 [K04358]
  FGF8 (118670266): fibroblast growth factor 8 isoform X1 [K04358]
  PDGFA (118658213): platelet-derived growth factor subunit A isoform X1 [K04359]
  NTRK2 (118667416): BDNF/NT-3 growth factors receptor isoform X1 [K04360; EC 2.7.10.1]
  EGFR (118665909): epidermal growth factor receptor isoform X1 [K04361; EC 2.7.10.1]
  FGFR1 (118649562): fibroblast growth factor receptor 1 isoform X1 [K04362; EC 2.7.10.1]
  PDGFRA (118668634): platelet-derived growth factor receptor alpha isoform X1 [K04363; EC 2.7.10.1]
  NFATC1 (118663810): nuclear factor of activated T-cells, cytoplasmic 1 isoform X1 [K04446]
  CAMK2D (118652970): calcium/calmodulin-dependent protein kinase type II subunit delta isoform X1 [K04515; EC 2.7.11.17]
  CAMK2A (118658714): calcium/calmodulin-dependent protein kinase type II subunit alpha isoform X1 [K04515; EC 2.7.11.17]
  CAMK2B (118665863): calcium/calmodulin-dependent protein kinase type II subunit beta isoform X1 [K04515; EC 2.7.11.17]
  CAMK2G (118670159): calcium/calmodulin-dependent protein kinase type II subunit gamma isoform X1 [K04515; EC 2.7.11.17]
  GRM1 (118660637): metabotropic glutamate receptor 1 isoform X1 [K04603]
  GRM5 (118664538): metabotropic glutamate receptor 5 isoform X1 [K04604]
  GNAS (118662565): guanine nucleotide-binding protein G(s) subunit alpha isoforms XLas isoform X1 [K04632]
  118663143: neuroendocrine secretory protein 55-like [K04632]
  GNAL (118662539): guanine nucleotide-binding protein G(olf) subunit alpha [K04633]
  GNAQ (118667437): guanine nucleotide-binding protein G(q) subunit alpha [K04634]
  GNA11 (118658361): guanine nucleotide-binding protein subunit alpha-11 [K04635]
  GNA14 (118667438): guanine nucleotide-binding protein subunit alpha-14 [K04636]
  GNA15 (118658382): guanine nucleotide-binding protein subunit alpha-15 [K04637]
  SPHK2 (118655346): sphingosine kinase 2 isoform X1 [K04718; EC 2.7.1.91]
  SPHK1 (118671137): sphingosine kinase 1 isoform X1 [K04718; EC 2.7.1.91]
  CHRNA7 (118679245): neuronal acetylcholine receptor subunit alpha-7 [K04809]
  CACNA1B (118655312): voltage-dependent N-type calcium channel subunit alpha-1B [K04849]
  CACNA1C (118652154): voltage-dependent L-type calcium channel subunit alpha-1C isoform X1 [K04850]
  CACNA1D (118667975): LOW QUALITY PROTEIN: voltage-dependent L-type calcium channel subunit alpha-1D [K04851]
  118673559: voltage-dependent calcium channel R type alpha-1E [K04852]
  CACNA1F (118654729): voltage-dependent L-type calcium channel subunit alpha-1F isoform X1 [K04853]
  CACNA1G (118671751): voltage-dependent T-type calcium channel subunit alpha-1G isoform X1 [K04854]
  CACNA1H (118652918): voltage-dependent T-type calcium channel subunit alpha-1H isoform X1 [K04855]
  CACNA1I (118651799): voltage-dependent T-type calcium channel subunit alpha-1I [K04856]
  CACNA1S (118678862): voltage-dependent L-type calcium channel subunit alpha-1S isoform X1 [K04857]
  ITPR1 (118668410): inositol 1,4,5-trisphosphate receptor type 1 isoform X1 [K04958]
  ITPR2 (118652119): inositol 1,4,5-trisphosphate receptor type 2 isoform X1 [K04959]
  ITPR3 (118679657): inositol 1,4,5-trisphosphate receptor type 3 isoform X1 [K04960]
  RYR1 (118674213): ryanodine receptor 1 isoform X1 [K04961]
  RYR2 (118678796): ryanodine receptor 2 isoform X1 [K04962]
  RYR3 (118674511): ryanodine receptor 3 [K04963]
  MCOLN1 (118657720): mucolipin 1 [K04992]
  MCOLN2 (118676986): mucolipin 2 [K04993]
  MCOLN3 (118676981): mucolipin 3 [K04994]
  ERBB2 (118671218): receptor tyrosine-protein kinase erbB-2 isoform X1 [K05083; EC 2.7.10.1]
  ERBB3 (118650120): receptor tyrosine-protein kinase erbB-3 isoform X1 [K05084; EC 2.7.10.1]
  ERBB4 (118661478): receptor tyrosine-protein kinase erbB-4 [K05085; EC 2.7.10.1]
  PDGFRB (118658697): platelet-derived growth factor receptor beta isoform X1 [K05089; EC 2.7.10.1]
  FGFR2 (118655613): fibroblast growth factor receptor 2 isoform X1 [K05093; EC 2.7.10.1]
  FGFR3 (118665364): fibroblast growth factor receptor 3 isoform X1 [K05094; EC 2.7.10.1]
  FGFR4 (118659099): fibroblast growth factor receptor 4 isoform X1 [K05095; EC 2.7.10.1]
  FLT1 (118650828): vascular endothelial growth factor receptor 1 isoform X1 [K05096; EC 2.7.10.1]
  118654202: vascular endothelial growth factor receptor kdr-like [K05096; EC 2.7.10.1]
  FLT4 (118658880): vascular endothelial growth factor receptor 3 isoform X1 [K05097; EC 2.7.10.1]
  KDR (118668891): vascular endothelial growth factor receptor 2 isoform X1 [K05098; EC 2.7.10.1]
  MET (118666481): hepatocyte growth factor receptor isoform X1 [K05099; EC 2.7.10.1]
  MST1R (118668464): macrophage-stimulating protein receptor isoform X1 [K05100; EC 2.7.10.1]
  NTRK3 (118679277): NT-3 growth factor receptor isoform X1 [K05101; EC 2.7.10.1]
  RET (118670212): proto-oncogene tyrosine-protein kinase receptor Ret isoform X1 [K05126; EC 2.7.10.1]
  GRIN1 (118655320): glutamate receptor ionotropic, NMDA 1 isoform X1 [K05208]
  GRIN2A (118656558): glutamate receptor ionotropic, NMDA 2A [K05209]
  GRIN2B (118652139): glutamate receptor ionotropic, NMDA 2B [K05210]
  GRIN2C (118672228): glutamate receptor ionotropic, NMDA 2C isoform X1 [K05211]
  GRIN2D (118657505): glutamate receptor ionotropic, NMDA 2D [K05212]
  GRIN3A (118667233): glutamate receptor ionotropic, NMDA 3A [K05213]
  GRIN3B (118658087): glutamate receptor ionotropic, NMDA 3B [K05214]
  P2RX2 (118653025): P2X purinoceptor 2 [K05216]
  P2RX3 (118663769): P2X purinoceptor 3 [K05217]
  P2RX4 (118678238): P2X purinoceptor 4 [K05218]
  P2RX5 (118672013): P2X purinoceptor 5 [K05219]
  P2RX7 (118678386): P2X purinoceptor 7 [K05220]
  P2RX6 (118678374): P2X purinoceptor 6 [K05221]
  VEGFA (118660010): vascular endothelial growth factor A [K05448]
  VEGFC (118651245): vascular endothelial growth factor C [K05449]
  VEGFD (118654158): vascular endothelial growth factor D isoform X1 [K05449]
  PDGFC (118658606): platelet-derived growth factor C [K05450]
  PDGFD (118664382): platelet-derived growth factor D isoform X1 [K05450]
  GDNF (118657018): glial cell line-derived neurotrophic factor [K05452]
  HGF (118666274): hepatocyte growth factor isoform X1 [K05460]
  DRD5 (118650079): dopamine receptor D5 [K05840]
  SLC8A2 (118652823): solute carrier family 8 (sodium/calcium exchanger) [K05849]
  SLC8A3 (118657406): solute carrier family 8 (sodium/calcium exchanger) [K05849]
  SLC8A1 (118669067): solute carrier family 8 (sodium/calcium exchanger) [K05849]
  ATP2B1 (118650773): plasma membrane calcium-transporting ATPase 1 isoform X1 [K05850; EC 7.2.2.10]
  ATP2B3 (118654086): plasma membrane calcium-transporting ATPase 3 isoform X1 [K05850; EC 7.2.2.10]
  ATP2B2 (118668061): plasma membrane calcium-transporting ATPase 2 isoform X1 [K05850; EC 7.2.2.10]
  ATP2B4 (118672983): plasma membrane calcium-transporting ATPase 4 isoform X1 [K05850; EC 7.2.2.10]
  PLN (118659793): phospholamban [K05852]
  ATP2A1 (118652876): sarcoplasmic/endoplasmic reticulum calcium ATPase 1 isoform X1 [K05853; EC 7.2.2.10]
  ATP2A3 (118672007): sarcoplasmic/endoplasmic reticulum calcium ATPase 3 isoform X1 [K05853; EC 7.2.2.10]
  ATP2A2 (118678179): sarcoplasmic/endoplasmic reticulum calcium ATPase 2 [K05853; EC 7.2.2.10]
  PLCD4 (118661227): 1-phosphatidylinositol 4,5-bisphosphate phosphodiesterase delta-4 [K05857; EC 3.1.4.11]
  PLCD1 (118668341): 1-phosphatidylinositol 4,5-bisphosphate phosphodiesterase delta-1 isoform X1 [K05857; EC 3.1.4.11]
  PLCD3 (118671376): 1-phosphatidylinositol 4,5-bisphosphate phosphodiesterase delta-3 isoform X1 [K05857; EC 3.1.4.11]
  PLCB2 (118649794): 1-phosphatidylinositol 4,5-bisphosphate phosphodiesterase beta-2 isoform X1 [K05858; EC 3.1.4.11]
  PLCB1 (118663015): 1-phosphatidylinositol 4,5-bisphosphate phosphodiesterase beta-1 isoform X1 [K05858; EC 3.1.4.11]
  PLCB4 (118663147): 1-phosphatidylinositol 4,5-bisphosphate phosphodiesterase beta-4 isoform X1 [K05858; EC 3.1.4.11]
  PLCB3 (118665361): 1-phosphatidylinositol 4,5-bisphosphate phosphodiesterase beta-3 [K05858; EC 3.1.4.11]
  PLCG2 (118674206): 1-phosphatidylinositol 4,5-bisphosphate phosphodiesterase gamma-2 isoform X1 [K05859; EC 3.1.4.11]
  PLCE1 (118669941): 1-phosphatidylinositol 4,5-bisphosphate phosphodiesterase epsilon-1 isoform X1 [K05860; EC 3.1.4.11]
  PLCZ1 (118649586): 1-phosphatidylinositol 4,5-bisphosphate phosphodiesterase zeta-1 [K05861; EC 3.1.4.11]
  VDAC1 (118658112): voltage-dependent anion-selective channel protein 1 [K05862]
  118650249: solute carrier family 25 (mitochondrial adenine nucleotide translocator), member 4/5/6/31 [K05863]
  SLC25A4 (118651243): ADP/ATP translocase 1 [K05863]
  118652084: solute carrier family 25 (mitochondrial adenine nucleotide translocator), member 4/5/6/31 [K05863]
  SLC25A5 (118654152): ADP/ATP translocase 2 [K05863]
  SLC25A6 (118657293): ADP/ATP translocase 3 [K05863]
  SLC25A31 (118659237): ADP/ATP translocase 4 [K05863]
  118665676: solute carrier family 25 (mitochondrial adenine nucleotide translocator), member 4/5/6/31 [K05863]
  TNNC1 (118668005): troponin C, slow skeletal and cardiac muscles [K05865]
  CAMK4 (118656630): calcium/calmodulin-dependent protein kinase type IV [K05869; EC 2.7.11.17]
  PTK2B (118659060): protein-tyrosine kinase 2-beta isoform X1 [K05871; EC 2.7.10.2]
  PPP3R2 (118667234): calcineurin subunit B type 2 [K06268]
  PPP3R1 (118668920): calcineurin subunit B type 1 isoform X1 [K06268]
  PHKA1 (118653773): phosphorylase b kinase regulatory subunit alpha, skeletal muscle isoform isoform X1 [K07190]
  PHKA2 (118654115): phosphorylase b kinase regulatory subunit alpha, liver isoform isoform X1 [K07190]
  PHKB (118673971): phosphorylase b kinase regulatory subunit beta isoform X1 [K07190]
  ADCY1 (118665883): adenylate cyclase type 1 [K08041; EC 4.6.1.1]
  ADCY2 (118656192): adenylate cyclase type 2 isoform X1 [K08042; EC 4.6.1.1]
  ADCY3 (118669221): adenylate cyclase type 3 isoform X1 [K08043; EC 4.6.1.1]
  ADCY4 (118678616): adenylate cyclase type 4 isoform X1 [K08044; EC 4.6.1.1]
  ADCY7 (118674005): adenylate cyclase type 7 isoform X1 [K08047; EC 4.6.1.1]
  ADCY8 (118670715): adenylate cyclase type 8 isoform X1 [K08048; EC 4.6.1.1]
  ADCY9 (118656939): adenylate cyclase type 9 isoform X1 [K08049; EC 4.6.1.1]
  TGFA (118668883): protransforming growth factor alpha isoform X1 [K08774]
  CAMK1 (118668036): calcium/calmodulin-dependent protein kinase type 1 isoform X1 [K08794; EC 2.7.11.17]
  CAMK1G (118672718): calcium/calmodulin-dependent protein kinase type 1G isoform X1 [K08794; EC 2.7.11.17]
  CAMK1D (118677415): calcium/calmodulin-dependent protein kinase type 1D isoform X1 [K08794; EC 2.7.11.17]
  PPIF (118670193): peptidyl-prolyl cis-trans isomerase F, mitochondrial [K09565; EC 5.2.1.8]
  118662630: troponin C, skeletal muscle-like [K12042]
  TNNC2 (118663491): troponin C, skeletal muscle [K12042]
  NOS1 (118678505): nitric oxide synthase, brain [K13240; EC 1.14.13.39]
  NOS2 (118672123): nitric oxide synthase, inducible [K13241; EC 1.14.13.39]
  NOS3 (118679429): nitric oxide synthase, endothelial [K13242; EC 1.14.13.39]
  PDE1B (118651791): calcium/calmodulin-dependent 3',5'-cyclic nucleotide phosphodiesterase 1B isoform X1 [K13755; EC 3.1.4.17]
  PDE1A (118661992): calcium/calmodulin-dependent 3',5'-cyclic nucleotide phosphodiesterase 1A isoform X1 [K13755; EC 3.1.4.17]
  PDE1C (118666054): calcium/calmodulin-dependent 3',5'-cyclic nucleotide phosphodiesterase 1C isoform X1 [K13755; EC 3.1.4.17]
  TPCN2 (118665186): two pore calcium channel protein 2 [K14077]
  VDAC2 (118670177): voltage-dependent anion-selective channel protein 2 isoform X1 [K15040]
  VDAC3 (118650915): voltage-dependent anion-selective channel protein 3 isoform X1 [K15041]
  TFEB (118660048): transcription factor EB [K15590]
  ORAI1 (118678320): calcium release-activated calcium channel protein 1 [K16056]
  ORAI2 (118657002): protein orai-2 isoform X1 [K16057]
  ORAI3 (118656657): protein orai-3 [K16058]
  STIM1 (118664720): stromal interaction molecule 1 isoform X1 [K16059]
  VEGFB (118665372): vascular endothelial growth factor B isoform X1 [K16858]
  TPCN1 (118678125): two pore calcium channel protein 1 [K16896]
  NFATC2 (118663102): nuclear factor of activated T-cells, cytoplasmic 2 isoform X1 [K17332]
  NFATC3 (118674263): nuclear factor of activated T-cells, cytoplasmic 3 isoform X1 [K17333]
  NFATC4 (118678581): nuclear factor of activated T-cells, cytoplasmic 4 [K17334]
  PDGFB (118651562): platelet-derived growth factor subunit B isoform X1 [K17386]
  STIM2 (118667431): stromal interaction molecule 2 [K18196]
  FGF1 (118658742): fibroblast growth factor 1 isoform X1 [K18496]
  FGF2 (118657980): fibroblast growth factor 2 [K18497]
  PRKCB (118655815): protein kinase C beta type isoform X1 [K19662; EC 2.7.11.13]
  PRKCG (118660957): protein kinase C gamma type [K19663; EC 2.7.11.13]
  MCU (118670134): calcium uniporter protein, mitochondrial isoform X1 [K20858]
  FGF23 (118651326): fibroblast growth factor 23 [K22428]
  FGF21 (118655446): fibroblast growth factor 21 [K22429]
  FGF19 (118664060): fibroblast growth factor 19 [K22603]
  SLN (118662642): sarcolipin [K22642]
  MRLN (118670034): myoregulin [K22643]
  MST1 (118668631): hepatocyte growth factor-like protein [K23441]
  CASQ2 (118672775): calsequestrin 2 [K23445]
  HRC (118655389): sarcoplasmic reticulum histidine-rich calcium-binding protein [K23450]
  CASQ1 (118673473): calsequestrin 1 [K23468]
  ERLN (118671150): endoregulin [K26468]
